1,4-dihydroxy-2-naphthoate biosynthesis in Deinococcus ficus

Class: Quinol/quinone metabolism. Proteins placed by automatic annotation (unreviewed entries).

Other members. Genes: DFI_00900 (A0A221SSX6), DFI_13915 (A0A221T051), DFI_15070 (A0A221T0W1)
